One subsystem of EMBL GEMs Flexilinea flocculi TC1, a genome-scale metabolic model of Flexilinea flocculi TC1: 55 reactions and 46 genes.
The model file names no subsystems; reactions are grouped by the subsystem or pathway that their identifiers have in BiGG, VMH, KEGG or MetaCyc, so a group may be only a fragment of its pathway.

reaction | equation | compartment | EC | gene rule | PMID
1,2 diacylglycerol transport via flipping (periplasm to cytoplasm, n-C16:1) | 1,2-Diacyl-sn-glycerol (dihexadec-9-enoyl, n-C16:1) [periplasm] → 1,2-Diacyl-sn-glycerol (dihexadec-9-enoyl, n-C16:1) [cytosol] | several | - | - | -
2-Acyl-sn-glycero-3-phosphatidate (n-C12:0) transporter via facilitated diffusion (periplasm) | 2-dodecanoyl-sn-glycerol 3-phosphate [periplasm] → 2-dodecanoyl-sn-glycerol 3-phosphate [cytosol] | several | - | - | -
2-Acyl-sn-glycero-3-phosphatidate (n-C14:0) transporter via facilitated diffusion (periplasm) | 2-tetradecanoyl-sn-glycerol 3-phosphate [periplasm] → 2-tetradecanoyl-sn-glycerol 3-phosphate [cytosol] | several | - | - | -
2-Acyl-sn-glycero-3-phosphatidate (n-C18:1) transporter via facilitated diffusion (periplasm) | 2-octadec-11-enoyl-sn-glycerol 3-phosphate [periplasm] → 2-octadec-11-enoyl-sn-glycerol 3-phosphate [cytosol] | several | - | - | -
2-Acyl-sn-glycero-3-phosphoethanolamine (n-C14:1) transporter via facilitated diffusion (periplasm) | 2-Acyl-sn-glycero-3-phosphoethanolamine (n-C14:1) [periplasm] → 2-Acyl-sn-glycero-3-phosphoethanolamine (n-C14:1) [cytosol] | several | - | - | -
2-Acyl-sn-glycero-3-phosphoethanolamine (n-C16:0) transporter via facilitated diffusion (periplasm) | 2-Acyl-sn-glycero-3-phosphoethanolamine (n-C16:0) [periplasm] → 2-Acyl-sn-glycero-3-phosphoethanolamine (n-C16:0) [cytosol] | several | - | - | -
2-Acyl-sn-glycero-3-phosphoethanolamine (n-C16:1) transporter via facilitated diffusion (periplasm) | 2-Acyl-sn-glycero-3-phosphoethanolamine (n-C16:1) [periplasm] → 2-Acyl-sn-glycero-3-phosphoethanolamine (n-C16:1) [cytosol] | several | - | - | -
2-Acyl-sn-glycero-3-phosphoethanolamine (n-C18:0) transporter via facilitated diffusion (periplasm) | 2-Acyl-sn-glycero-3-phosphoethanolamine (n-C18:0) [periplasm] → 2-Acyl-sn-glycero-3-phosphoethanolamine (n-C18:0) [cytosol] | several | - | - | -
2-Acyl-sn-glycero-3-phosphoethanolamine (n-C18:1) transporter via facilitated diffusion (periplasm) | 2-Acyl-sn-glycero-3-phosphoethanolamine (n-C18:1) [periplasm] → 2-Acyl-sn-glycero-3-phosphoethanolamine (n-C18:1) [cytosol] | several | - | - | -
2-Acyl-sn-glycero-3-phosphoglycerol (n-C12:0) transporter via facilitated diffusion (periplasm) | 2-Acyl-sn-glycero-3-phosphoglycerol (n-C12:0) [periplasm] → 2-Acyl-sn-glycero-3-phosphoglycerol (n-C12:0) [cytosol] | several | - | - | -
2-Acyl-sn-glycero-3-phosphoglycerol (n-C14:0) transporter via facilitated diffusion (periplasm) | 2-Acyl-sn-glycero-3-phosphoglycerol (n-C14:0) [periplasm] → 2-Acyl-sn-glycero-3-phosphoglycerol (n-C14:0) [cytosol] | several | - | - | -
2-Acyl-sn-glycero-3-phosphoglycerol (n-C16:1) transporter via facilitated diffusion (periplasm) | 2-Acyl-sn-glycero-3-phosphoglycerol (n-C16:1) [periplasm] → 2-Acyl-sn-glycero-3-phosphoglycerol (n-C16:1) [cytosol] | several | - | - | -
2-Acyl-sn-glycero-3-phosphoglycerol (n-C18:0) transporter via facilitated diffusion (periplasm) | 2-Acyl-sn-glycero-3-phosphoglycerol (n-C18:0) [periplasm] → 2-Acyl-sn-glycero-3-phosphoglycerol (n-C18:0) [cytosol] | several | - | - | -
2DHGLCNkt tpp | H+ [periplasm] + 2-Dehydro-D-gluconate [periplasm] → H+ [cytosol] + 2-Dehydro-D-gluconate [cytosol] | several | - | - | -
4 hydroxyphenylacetate transport in via proton symport periplasm | H+ [periplasm] + 4-Hydroxyphenylacetate [periplasm] → H+ [cytosol] + 4-Hydroxyphenylacetate [cytosol] | several | - | WP_062278811.1 | -
Aminoimidazole riboside facilitated transport periplasm | Aminoimidazole-riboside [periplasm] ⇌ Aminoimidazole-riboside [cytosol] | several | - | - | -
L-arabinose transport via ABC system (periplasm) | ATP [cytosol] + H2O [cytosol] + L-Arabinose [periplasm] → ADP [cytosol] + L-Arabinose [cytosol] + H+ [cytosol] + Phosphate [cytosol] | several | 3.6.3.17 | WP_062278322.1 and WP_062278324.1 and WP_082174637.1 | -
L-arabinose transport via proton symport (periplasm) | L-Arabinose [periplasm] + H+ [periplasm] ⇌ L-Arabinose [cytosol] + H+ [cytosol] | several | - | - | -
L-arginine transport via ABC system (periplasm) | ATP [cytosol] + H2O [cytosol] + L-Arginine [periplasm] → ADP [cytosol] + L-Arginine [cytosol] + H+ [cytosol] + Phosphate [cytosol] | several | 3.6.3.21 | WP_062281901.1 and WP_062283868.1 | -
Arsenite transporter via sodium antiport (periplasm) | Arsenite [cytosol] + Sodium [periplasm] → Sodium [cytosol] + Arsenite [periplasm] | several | - | WP_062278408.1 | -
L-cysteine export via facilitated transport | L-Cysteine [cytosol] → L-Cysteine [periplasm] | several | - | WP_062277028.1 | -
Iron (III) transport via ABC system (GTP) (periplasm) | GTP [cytosol] + H2O [cytosol] + Fe3+ [periplasm] → Fe3+ [cytosol] + GDP [cytosol] + H+ [cytosol] + Phosphate [cytosol] | several | - | WP_062276758.1 | -
D-galactose transport via ABC system (periplasm) | ATP [cytosol] + H2O [cytosol] + D-Galactose [periplasm] → ADP [cytosol] + D-Galactose [cytosol] + H+ [cytosol] + Phosphate [cytosol] | several | 3.6.3.17 | (WP_062281875.1 and WP_062281880.1 and WP_062283148.1) or (WP_062283649.1 and WP_062283664.1 and WP_082174826.1) or (WP_062283646.1 and WP_062283649.1 and WP_062283664.1 and WP_062284185.1) | -
D-glucose transport via ABC system (periplasm) | ATP [cytosol] + H2O [cytosol] + D-Glucose [periplasm] → ADP [cytosol] + D-Glucose [cytosol] + H+ [cytosol] + Phosphate [cytosol] | several | 3.6.3.17 | WP_062281875.1 and WP_062281880.1 and WP_062283148.1 | -
H2O transport via diffusion (periplasm) | H2O [periplasm] ⇌ H2O [cytosol] | several | - | none (spontaneous) | -
L-histidine transport via ABC system (periplasm) | ATP [cytosol] + H2O [cytosol] + L-Histidine [periplasm] → ADP [cytosol] + H+ [cytosol] + L-Histidine [cytosol] + Phosphate [cytosol] | several | 3.6.3.21 | WP_062281901.1 and WP_062283868.1 | -
L-histidine reversible transport via proton symport (periplasm) | H+ [periplasm] + L-Histidine [periplasm] ⇌ H+ [cytosol] + L-Histidine [cytosol] | several | - | - | -
L-isoleucine transport via ABC system (periplasm) | ATP [cytosol] + H2O [cytosol] + L-Isoleucine [periplasm] → ADP [cytosol] + H+ [cytosol] + L-Isoleucine [cytosol] + Phosphate [cytosol] | several | - | WP_062278626.1 and WP_062278628.1 and WP_062278630.1 and WP_062278632.1 and WP_062279899.1 | -
L-isoleucine reversible transport via proton symport (periplasm) | H+ [periplasm] + L-Isoleucine [periplasm] ⇌ H+ [cytosol] + L-Isoleucine [cytosol] | several | - | - | -
L-leucine transport via ABC system (periplasm) | ATP [cytosol] + H2O [cytosol] + L-Leucine [periplasm] → ADP [cytosol] + H+ [cytosol] + L-Leucine [cytosol] + Phosphate [cytosol] | several | - | (WP_062277104.1 and WP_062279902.1 and WP_062279905.1 and WP_062279908.1) or (WP_062278626.1 and WP_062278628.1 and WP_062278630.1 and WP_062278632.1 and WP_062279899.1) | -
Phosphatidate transport via ABC system (n-C12:0, periplasm) | ATP [cytosol] + H2O [cytosol] + 1,2-didodecanoyl-sn-glycerol 3-phosphate [cytosol] → ADP [cytosol] + H+ [cytosol] + Phosphate [cytosol] + 1,2-didodecanoyl-sn-glycerol 3-phosphate [periplasm] | several | - | WP_062280678.1 or WP_062282689.1 | -
Phosphatidate transport via ABC system (n-C14:0, periplasm) | ATP [cytosol] + H2O [cytosol] + 1,2-ditetradecanoyl-sn-glycerol 3-phosphate [cytosol] → ADP [cytosol] + H+ [cytosol] + Phosphate [cytosol] + 1,2-ditetradecanoyl-sn-glycerol 3-phosphate [periplasm] | several | - | WP_062280678.1 or WP_062282689.1 | -
Phosphatidate transport via ABC system (n-C16:1, periplasm) | ATP [cytosol] + H2O [cytosol] + 1,2-dihexadec-9-enoyl-sn-glycerol 3-phosphate [cytosol] → ADP [cytosol] + H+ [cytosol] + Phosphate [cytosol] + 1,2-dihexadec-9-enoyl-sn-glycerol 3-phosphate [periplasm] | several | - | WP_062280678.1 or WP_062282689.1 | -
Phosphatidate transport via ABC system (n-C18:1, periplasm) | ATP [cytosol] + H2O [cytosol] + 1,2-dioctadec-11-enoyl-sn-glycerol 3-phosphate [cytosol] → ADP [cytosol] + H+ [cytosol] + Phosphate [cytosol] + 1,2-dioctadec-11-enoyl-sn-glycerol 3-phosphate [periplasm] | several | - | WP_062280678.1 or WP_062282689.1 | -
Phosphatidylethanolamine transport via ABC system (n-C14:1, periplasm) | ATP [cytosol] + H2O [cytosol] + Phosphatidylethanolamine (ditetradec-7-enoyl, n-C14:1) [cytosol] → ADP [cytosol] + H+ [cytosol] + Phosphate [cytosol] + Phosphatidylethanolamine (ditetradec-7-enoyl, n-C14:1) [periplasm] | several | - | WP_062280678.1 or WP_062282689.1 | -
Phosphatidylethanolamine transport via ABC system (n-C16:0, periplasm) | ATP [cytosol] + H2O [cytosol] + Phosphatidylethanolamine (dihexadecanoyl, n-C16:0) [cytosol] → ADP [cytosol] + H+ [cytosol] + Phosphate [cytosol] + Phosphatidylethanolamine (dihexadecanoyl, n-C16:0) [periplasm] | several | - | WP_062279624.1 or WP_062280678.1 or WP_062282689.1 | -
Phosphatidylethanolamine transport via ABC system (n-C16:1, periplasm) | ATP [cytosol] + H2O [cytosol] + Phosphatidylethanolamine (dihexadec-9enoyl, n-C16:1) [cytosol] → ADP [cytosol] + H+ [cytosol] + Phosphate [cytosol] + Phosphatidylethanolamine (dihexadec-9enoyl, n-C16:1) [periplasm] | several | - | WP_062279624.1 or WP_062280678.1 or WP_062282689.1 | -
Phosphatidylethanolamine transport via ABC system (n-C18:0, periplasm) | ATP [cytosol] + H2O [cytosol] + Phosphatidylethanolamine (dioctadecanoyl, n-C18:0) [cytosol] → ADP [cytosol] + H+ [cytosol] + Phosphate [cytosol] + Phosphatidylethanolamine (dioctadecanoyl, n-C18:0) [periplasm] | several | - | WP_062279624.1 or WP_062280678.1 or WP_062282689.1 | -
Phosphatidylethanolamine transport via ABC system (n-C18:1, periplasm) | ATP [cytosol] + H2O [cytosol] + Phosphatidylethanolamine (dioctadec-11-enoyl, n-C18:1) [cytosol] → ADP [cytosol] + H+ [cytosol] + Phosphate [cytosol] + Phosphatidylethanolamine (dioctadec-11-enoyl, n-C18:1) [periplasm] | several | - | WP_062279624.1 or WP_062280678.1 or WP_062282689.1 | -
Phosphatidylglycerol transport via ABC system (n-C12:0, periplasm) | ATP [cytosol] + H2O [cytosol] + Phosphatidylglycerol (didodecanoyl, n-C12:0) [cytosol] → ADP [cytosol] + H+ [cytosol] + Phosphate [cytosol] + Phosphatidylglycerol (didodecanoyl, n-C12:0) [periplasm] | several | - | WP_062280678.1 or WP_062282689.1 | -
Phosphatidylglycerol transport via ABC system (n-C18:0, periplasm) | ATP [cytosol] + H2O [cytosol] + Phosphatidylglycerol (dioctadecanoyl, n-C18:0) [cytosol] → ADP [cytosol] + H+ [cytosol] + Phosphate [cytosol] + Phosphatidylglycerol (dioctadecanoyl, n-C18:0) [periplasm] | several | - | WP_062280678.1 or WP_062282689.1 | -
Phosphatidylglycerophosphate transport via ABC system (n-C14:0, periplasm) | ATP [cytosol] + H2O [cytosol] + Phosphatidylglycerophosphate (ditetradecanoyl, n-C14:0) [cytosol] → ADP [cytosol] + H+ [cytosol] + Phosphate [cytosol] + Phosphatidylglycerophosphate (ditetradecanoyl, n-C14:0) [periplasm] | several | - | WP_062280678.1 or WP_062282689.1 | -
Phosphatidylglycerophosphate transport via ABC system (n-C16:1, periplasm) | ATP [cytosol] + H2O [cytosol] + Phosphatidylglycerophosphate (dihexadec-9-enoyl, n-C16:1) [cytosol] → ADP [cytosol] + H+ [cytosol] + Phosphate [cytosol] + Phosphatidylglycerophosphate (dihexadec-9-enoyl, n-C16:1) [periplasm] | several | - | WP_062279624.1 or WP_062280678.1 or WP_062282689.1 | -
Phosphatidylglycerophosphate transport via ABC system (n-C18:0, periplasm) | ATP [cytosol] + H2O [cytosol] + Phosphatidylglycerophosphate (dioctadecanoyl, n-C18:0) [cytosol] → ADP [cytosol] + H+ [cytosol] + Phosphate [cytosol] + Phosphatidylglycerophosphate (dioctadecanoyl, n-C18:0) [periplasm] | several | - | WP_062279624.1 or WP_062280678.1 or WP_062282689.1 | -
D-ribose transport via ABC system (periplasm) | ATP [cytosol] + H2O [cytosol] + D-Ribose [periplasm] → ADP [cytosol] + H+ [cytosol] + Phosphate [cytosol] + D-Ribose [cytosol] | several | 3.6.3.17 | WP_082174707.1 or (WP_062278812.1 and WP_062279802.1 and WP_062280276.1) or (WP_062283646.1 and WP_062283649.1 and WP_062283664.1) or (WP_062283649.1 and WP_062283664.1 and WP_082174826.1) or (WP_062279931.1 and WP_062280541.1 and WP_062283140.1 and WP_082174638.1) or (WP_062283646.1 and WP_062283649.1 and WP_062283664.1 and WP_062284185.1) | -
L-tyrosine reversible transport via proton symport (periplasm) | H+ [periplasm] + L-Tyrosine [periplasm] ⇌ H+ [cytosol] + L-Tyrosine [cytosol] | several | - | WP_062279465.1 | -
L-valine transport via ABC system (periplasm) | ATP [cytosol] + H2O [cytosol] + L-Valine [periplasm] → ADP [cytosol] + H+ [cytosol] + Phosphate [cytosol] + L-Valine [cytosol] | several | - | WP_062278626.1 and WP_062278628.1 and WP_062278630.1 and WP_062278632.1 and WP_062279899.1 | -
L-valine reversible transport via proton symport (periplasm) | H+ [periplasm] + L-Valine [periplasm] ⇌ H+ [cytosol] + L-Valine [cytosol] | several | - | - | -
L-xylulose transport in via proton symport (periplasm) | H+ [periplasm] + L-Xylulose [periplasm] → H+ [cytosol] + L-Xylulose [cytosol] | several | - | - | -
Arsenate reversible transport via symport (periplasm) | H+ [periplasm] + Arsenate [periplasm] ⇌ Arsenate [cytosol] + H+ [cytosol] | several | - | WP_062278235.1 | -
Arsenate transporter via sodium antiport (periplasm) | Arsenate [cytosol] + Sodium [periplasm] → Sodium [cytosol] + Arsenate [periplasm] | several | - | WP_062278408.1 | -
D-arabinose transport via ABC system (periplasm) | ATP [cytosol] + H2O [cytosol] + D Arabinose [periplasm] → ADP [cytosol] + H+ [cytosol] + Phosphate [cytosol] + D Arabinose [cytosol] | several | - | (WP_062278322.1 and WP_062278324.1 and WP_062281349.1) or (WP_062278322.1 and WP_062278324.1 and WP_082174637.1) | -
D-arabinose transport via proton antiport (periplasm) | H+ [periplasm] + D Arabinose [cytosol] → H+ [cytosol] + D Arabinose [periplasm] | several | - | WP_062282591.1 | -
Glutathione export via ABC system (cytoplasm to periplasm) | ATP [cytosol] + Reduced glutathione [cytosol] + H2O [cytosol] → ADP [cytosol] + H+ [cytosol] + Phosphate [cytosol] + Reduced glutathione [periplasm] | several | - | - | -
Reduced glutathione via ABC system (periplasm) | ATP [cytosol] + H2O [cytosol] + Reduced glutathione [periplasm] → ADP [cytosol] + Reduced glutathione [cytosol] + H+ [cytosol] + Phosphate [cytosol] | several | - | (WP_062279177.1 and WP_062282816.1 and WP_062282828.1 and WP_082174721.1) or (WP_062279177.1 and WP_062282828.1 and WP_062283768.1 and WP_082174721.1) | -

Genes: WP_062278811.1, WP_062278322.1, WP_062278324.1, WP_082174637.1, WP_062281901.1, WP_062283868.1, WP_062278408.1, WP_062278235.1, WP_062277028.1, WP_062281349.1, WP_062282591.1, WP_062276758.1, WP_062281875.1, WP_062281880.1, WP_062283148.1, WP_062283649.1, WP_062283664.1, WP_082174826.1, WP_062283646.1, WP_062284185.1, WP_062279177.1, WP_062282816.1, WP_062282828.1, WP_082174721.1, WP_062283768.1, WP_062278626.1, WP_062278628.1, WP_062278630.1, WP_062278632.1, WP_062279899.1, WP_062277104.1, WP_062279902.1, WP_062279905.1, WP_062279908.1, WP_062280678.1, WP_062282689.1, WP_062279624.1, WP_082174707.1, WP_062278812.1, WP_062279802.1, WP_062280276.1, WP_062279931.1, WP_062280541.1, WP_062283140.1, WP_082174638.1, WP_062279465.1

Subsystem: Transport, Inner Membrane